A KEGG organism pathway
Organism: Pseudonocardia sp. EC080619-01 (Prokaryotes > Bacteria > Actinomycetota > Pseudonocardia)
Genes are placed on KEGG's reference pathway by orthology. The organism may not use every step.

[Reaction sequence 1]
(1) D-Glucose 1-phosphate => dTDP-glucose. dTTP + D-Glucose 1-phosphate <=> Diphosphate + dTDP-glucose (R02328, EC 2.7.7.24). Catalysed by glucose-1-phosphate thymidylyltransferase: AD017_19700, AD017_19840, AD017_31300.
(2) dTDP-glucose => dTDP-4-oxo-6-deoxy-D-glucose. dTDP-glucose <=> dTDP-4-oxo-6-deoxy-D-glucose + H2O (R06513, EC 4.2.1.46). Catalysed by dTDP-glucose 4,6-dehydratase: AD017_19705, AD017_19850, AD017_31295.
(3) dTDP-4-oxo-6-deoxy-D-glucose <=> dTDP-4-dehydro-beta-L-rhamnose (R06514, EC 5.1.3.13). Catalysed by dTDP-4-dehydrorhamnose 3,5-epimerase: AD017_19710, AD017_19775.
(4) dTDP-4-dehydro-beta-L-rhamnose => dTDP-L-rhamnose. dTDP-L-rhamnose + NADP+ <=> dTDP-4-dehydro-beta-L-rhamnose + NADPH + H+ (R02777, EC 1.1.1.133). Catalysed by dTDP-4-dehydrorhamnose reductase: AD017_19845.

[Reaction sequence 2]
(1) D-Fructose 6-phosphate => D-Mannose 6-phosphate. D-Mannose 6-phosphate <=> D-Fructose 6-phosphate (R00772, EC 5.3.1.8). Catalysed by mannose-6-phosphate isomerase: AD017_18185.
(2) D-Mannose 6-phosphate <=> D-Mannose 1-phosphate (R01818, EC 5.4.2.8). Catalysed by phosphomannomutase: AD017_17885, manB (AD017_18170).
(3) D-Mannose 1-phosphate <=> GDP-mannose. GTP + D-Mannose 1-phosphate <=> Diphosphate + GDP-mannose (R00885, EC 2.7.7.13). Catalysed by mannose-1-phosphate guanylyltransferase: AD017_18125.
(4) GDP-mannose => GDP-4-dehydro-6-deoxy-D-mannose. GDP-mannose <=> GDP-4-dehydro-6-deoxy-D-mannose + H2O (R00888, EC 4.2.1.47). Catalysed by GDPmannose 4,6-dehydratase: AD017_25835.
(5) GDP-4-dehydro-6-deoxy-D-mannose => GDP-4-amino-4,6-dideoxy-alpha-D-mannose. GDP-4-amino-4,6-dideoxy-alpha-D-mannose + 2-Oxoglutarate <=> GDP-4-dehydro-6-deoxy-D-mannose + L-Glutamate (R10460, EC 2.6.1.102). Catalysed by perosamine synthetase: AD017_25870.

[Further reactions]
  UDP-N-acetyl-alpha-D-glucosamine => UDP-2-acetamido-2,6-dideoxy-beta-L-arabino-hexos-4-ulose. UDP-N-acetyl-alpha-D-glucosamine <=> UDP-2-acetamido-2,6-dideoxy-beta-L-arabino-hexos-4-ulose + H2O (R09697, EC 4.2.1.115). Catalysed by UDP-N-acetylglucosamine 4,6-dehydratase: AD017_12720.
  UDP-glucose => UDP-glucuronate. UDP-glucose + H2O + 2 NAD+ <=> UDP-glucuronate + 2 NADH + 2 H+ (R00286, EC 1.1.1.22). Catalysed by UDPglucose 6-dehydrogenase: AD017_19860.
  D-Glucose 1-phosphate <=> CDP-glucose. CTP + D-Glucose 1-phosphate <=> Diphosphate + CDP-glucose (R00956, EC 2.7.7.33). Catalysed by glucose-1-phosphate cytidylyltransferase: AD017_09715, AD017_19655, AD017_19660.
  D-Glucose 1-phosphate <=> UDP-glucose. UTP + D-Glucose 1-phosphate <=> Diphosphate + UDP-glucose (R00289, EC 2.7.7.9). Catalysed by UTP--glucose-1-phosphate uridylyltransferase: AD017_09900.
  N-Acetyl-alpha-D-glucosamine 1-phosphate => UDP-N-acetyl-alpha-D-glucosamine. UTP + N-Acetyl-alpha-D-glucosamine 1-phosphate <=> Diphosphate + UDP-N-acetyl-alpha-D-glucosamine (R00416, EC 2.7.7.23). Catalysed by bifunctional UDP-N-acetylglucosamine pyrophosphorylase / glucosamine-1-phosphate N-acetyltransferase: glmU (AD017_09755).

[Compounds on the reference map, across all species]
UDP-glucose; UDP-N-acetyl-alpha-D-glucosamine; UDP-alpha-D-galactose; D-Fructose 6-phosphate; GDP-mannose; D-Glucose 1-phosphate; CMP-N-acetylneuraminate; UDP-glucuronate; UDP-N-acetyl-D-galactosamine; N-Acetylneuraminate; D-Mannose 6-phosphate; GDP-L-fucose; CDP-glucose; UDP-D-galacturonate; D-Mannose 1-phosphate; N-Acetyl-D-mannosamine; dTDP-4-dehydro-beta-L-rhamnose; dTDP-glucose; UDP-N-acetyl-D-mannosamine; CDP-4-dehydro-6-deoxy-D-glucose; GDP-4-dehydro-6-deoxy-D-mannose; CDP-abequose; UDP-L-iduronate; GDP-6-deoxy-D-talose; GDP-6-deoxy-D-mannose; dTDP-6-deoxy-beta-L-talose; dTDP-L-rhamnose; CDP-3,6-dideoxy-D-glucose; CDP-3,6-dideoxy-D-mannose; UDP-alpha-D-galactofuranose; dTDP-4-amino-4,6-dideoxy-D-glucose; CDP-4-dehydro-3,6-dideoxy-D-glucose; dTDP-4-amino-4,6-dideoxy-D-galactose; N-Acetyl-alpha-D-glucosamine 1-phosphate; UDP-N-acetyl-2-amino-2-deoxy-D-glucuronate; UDP-2-acetamido-4-dehydro-2,6-dideoxyglucose; UDP-2-acetamido-4-amino-2,4,6-trideoxy-alpha-D-glucose; dTDP-4-acetamido-4,6-dideoxy-D-glucose; UDP-N-acetyl-D-mannosaminouronate; dTDP-D-fucose; dTDP-4-oxo-6-deoxy-D-glucose; dTDP-3-oxo-6-deoxy-D-glucose; dTDP-3-amino-3,6-dideoxy-D-glucose; UDP-N-acetyl-D-galactosaminuronic acid; CDP-4-dehydro-3,6-dideoxy-D-glucose epimer; CDP-ascarylose; UDP-2,3-diacetamido-2,3-dideoxy-alpha-D-glucuronate; UDP-2,3-diacetamido-2,3-dideoxy-alpha-D-mannuronate; UDP-2-acetamido-2,6-dideoxy-beta-L-arabino-hexos-4-ulose; dTDP-3-amino-3,6-dideoxy-alpha-D-galactopyranose; dTDP-3-dehydro-6-deoxy-alpha-D-galactopyranose; UDP-4-amino-4,6-dideoxy-N-acetyl-beta-L-altrosamine; UDP-2,4-bis(acetamido)-2,4,6-trideoxy-beta-L-altropyranose; 2,4-Bis(acetamido)-2,4,6-trideoxy-beta-L-altropyranose; Pseudaminic acid; CMP-pseudaminic acid; dTDP-3-acetamido-3,6-dideoxy-alpha-D-galactopyranose; UDP-2-acetamido-3-amino-2,3-dideoxy-alpha-D-glucuronate; UDP-2-acetamido-2-deoxy-alpha-D-ribo-hex-3-uluronate; dTDP-4-acetamido-4,6-dideoxy-alpha-D-galactose; GDP-4-dehydro-3,6-dideoxy-alpha-D-mannose; GDP-beta-L-colitose; GDP-4-amino-4,6-dideoxy-alpha-D-mannose; GDP-4-acetamido-4,6-dideoxy-alpha-D-mannose; dTDP-alpha-D-fucofuranose; UDP-2-acetamido-2,6-dideoxy-beta-L-talose; UDP-2-acetamido-2,6-dideoxy-beta-L-lyxo-4-hexulose; UDP-N-acetyl-beta-L-fucosamine; UDP-2-acetamido-2-deoxy-alpha-D-galacturonamide; UDP-2,3-dideoxy-2-acetamido-3-acetamidino-alpha-D-mannuronic acid; UDP-2-acetamido-4-(D-alanylamino)-2,4,6-trideoxy-alpha-D-glucopyranose; UDP-2-acetamido-4-(D-alanylamino)-2,4,6-trideoxy-alpha-D-mannopyranose; 2-Acetamido-4-(D-alanylamino)-2,4,6-trideoxy-D-mannopyranose; 5-N-Acetyl-7-N-(D-alanyl)-legionaminic acid; CMP-5-N-acetyl-7-N-(D-alanyl)-legionaminic acid; UDP-2,4-diacetamido-2,4,6-trideoxy-beta-L-idose; UDP-2,4-diacetamido-2,4,6-trideoxy-beta-L-gulose; 2,4-Diacetamido-2,4,6-trideoxy-beta-L-gulose; 5,7-Diacetamido-3,5,7,9-tetradeoxy-L-glycero-D-galacto-non-2-ulosonic acid; CMP-5,7-diacetamido-3,5,7,9-tetradeoxy-L-glycero-D-galacto-non-2-ulosonic acid; dTDP-3-acetamido-3,6-dideoxy-alpha-D-glucose; UDP-2-acetamido-2,6-dideoxy-beta-L-mannose; UDP-2-acetamido-2,6-dideoxy-beta-L-glucose; UDP-2-acetamido-2,6-dideoxy-alpha-D-galactose; UDP-2-acetamido-2,6-dideoxy-alpha-D-glucose; UDP-2,6-dideoxy-2-acetamidino-beta-L-galactose; UDP-4-amino-4,6-dideoxy-N-acetyl-beta-L-idosamine; GDP-N-formyl-alpha-D-perosamine; UDP-2-acetamido-4-amino-2,4,6-trideoxy-D-galactose; UDP-2-acetamido-2-deoxy-L-altruronic acid

The pathway described above: O-Antigen nucleotide sugar biosynthesis - Pseudonocardia sp. EC080619-01
KEGG pathway pecq00541
Class: Metabolism > Glycan biosynthesis and metabolism

The O-antigen is a repetitive glycan polymer with a repeat unit of two to six sugar residues, and comprises the outermost and immunogenic domain of the lipopolysaccharide (map00540). Most of the sugar residues are derived from nucleotide sugars and the genes for their biosynthesis seem to be well conserved among Gram-negative bacterial species. They include UDP-sugars synthesized from Glc-1P via UDP-Glc or from GlcNAc-1P via UDP-GlcNAc, GDP-sugars synthesized from Fru-6P via GDP-Man, and dTDP-sugars and CDP-sugars synthesized from Glc-1P via dTDP-Glc and CDP-Glc, respectively. CMP-sugars are also synthesized from UDP-GlcNAc. The O-antigen nucleotide sugar biosynthesis genes often form gene clusters with glycosyltransferase genes and other processing genes such as for translocation and polymerization.

[Modules complete in this genome]
  dTDP-L-Rha biosynthesis, Glc-1P => dTDP-L-Rha (M00793)
  GDP-D-Rha4N biosynthesis, Fru-6P => GDP-D-Rha4N (M01006)

[Related pathways]
  Amino sugar and nucleotide sugar metabolism
